Organism: Stappia sediminis. Proteins placed by automatic annotation (unreviewed entries).

Sub-pathway: 5-phospho-alpha-D-ribose 1-diphosphate from D-ribose 5-phosphate (route I)
Step 1 of 1: ribose-phosphate diphosphokinase (EC 2.7.6.1). Genes: prs (GR183_00410, A0A7X3LQR6)
  D-ribose 5-phosphate + ATP = 5-phospho-alpha-D-ribose 1-diphosphate + AMP + H(+) [RHEA:15609]

Sub-pathway: 5-phospho-alpha-D-ribose 1-diphosphate from D-ribose 5-phosphate (route II)
Step 3 of 3: ribose 1,5-bisphosphate phosphokinase (EC 2.7.4.23). Genes: phnN (GR183_08505, A0A7X3LTS7)
  alpha-D-ribose 1,5-bisphosphate + ATP = 5-phospho-alpha-D-ribose 1-diphosphate + ADP [RHEA:20109]

Not placed at a step:
Member: phosphopentomutase (EC 5.4.2.7). Genes: deoB (GR183_16110, A0A7X3LWK0)
  alpha-D-ribose 1-phosphate = D-ribose 5-phosphate [RHEA:18793]
  2-deoxy-alpha-D-ribose 1-phosphate = 2-deoxy-D-ribose 5-phosphate [RHEA:27658]

Pathway: 5-phospho-alpha-D-ribose 1-diphosphate biosynthesis (metabolic intermediate biosynthesis) in Stappia sediminis.
